One subsystem of EMBL GEMs Bartonella bacilliformis KC583 KC583 ATCC 35685, a genome-scale metabolic model of Bartonella bacilliformis KC583 KC583 ATCC 35685: 12 reactions and 9 genes.
The model file names no subsystems; reactions are grouped by the subsystem or pathway that their identifiers have in BiGG, VMH, KEGG or MetaCyc, so a group may be only a fragment of its pathway.

1. 3-deoxy-D-arabino-heptulosonate 7-phosphate synthetase, EC 2.5.1.54
   D-Erythrose 4-phosphate + H2O + Phosphoenolpyruvate → 2-Dehydro-3-deoxy-D-arabino-heptonate 7-phosphate + Phosphate  (cytosol)
   Genes: BARBAKC583_RS02920

2. 3-dehydroquinate synthase, EC 4.2.3.4
   2-Dehydro-3-deoxy-D-arabino-heptonate 7-phosphate → 3-Dehydroquinate + Phosphate  (cytosol)
   Genes: aroB

3. 3-dehydroquinate dehydratase, irreversible, EC 4.2.1.10
   3-Dehydroquinate → 3-Dehydroshikimate + H2O  (cytosol)
   Genes: eno or aroQ

4. Shikimate dehydrogenase, EC 1.1.1.282
   3-Dehydroshikimate + H+ + NADPH ⇌ NADP+ + Shikimate  (cytosol)
   Genes: BARBAKC583_RS00040

5. Shikimate kinase, EC 2.7.1.71
   ATP + Shikimate → ADP + H+ + Shikimate 5-phosphate  (cytosol)
   Genes: BARBAKC583_RS00200

6. 3-phosphoshikimate 1-carboxyvinyltransferase, EC 2.5.1.19
   Phosphoenolpyruvate + Shikimate 5-phosphate ⇌ 5-O-(1-Carboxyvinyl)-3-phosphoshikimate + Phosphate  (cytosol)
   Genes: aroA

7. Chorismate synthase, EC 4.2.3.5
   5-O-(1-Carboxyvinyl)-3-phosphoshikimate → Chorismate + Phosphate  (cytosol)
   Genes: aroC

8. Chorismate mutase, EC 5.4.99.5
   Chorismate → Prephenate  (cytosol)

9. Prephenate dehydrogenase, EC 1.3.1.12
   NAD+ + Prephenate → 3-(4-Hydroxyphenyl)pyruvate + CO2 + NADH  (cytosol)
   Genes: aroA

10. Tyrosine transaminase, EC 2.6.1.1, 2.6.1.5, 2.6.1.57
   2-Oxoglutarate + L-Tyrosine ⇌ 3-(4-Hydroxyphenyl)pyruvate + L-Glutamate  (cytosol)
   Genes: BARBAKC583_RS04725

11. Phenylalanine transaminase, EC 2.6.1.9
   2-Oxoglutarate + L-Phenylalanine ⇌ L-Glutamate + Phenylpyruvate  (cytosol)
   Genes: BARBAKC583_RS04725

12. Indolepyruvate ferredoxin oxidoreductase (phenylpyvurate)
   CoA + Phenylpyruvate + Ferredoxin (oxidized form 4:2) ⇌ CO2 + H+ + Phenylacetyl-CoA + Ferredoxin (reduced form 4:2)  (cytosol)

Subsystem: Tyrosine, Tryptophan, and Phenylalanine Metabolism